Organism: Prasinoderma coloniale
Source: MapMan bin assignment (PLAZA 5.0)

Genes assigned to this bin (1):
- PRCOL_00003318

MapMan bin: RNA biosynthesis > RNA polymerase II-dependent transcription > upstream transcription pausing > regulatory protein (BDR)
Identifier: 15.3.7.1
Parent bin: RNA biosynthesis > RNA polymerase II-dependent transcription > upstream transcription pausing
